Organism: Streptomyces cyaneochromogenes. Proteins placed by automatic annotation (unreviewed entries).

Member: N-acylneuraminate cytidylyltransferase (EC 2.7.7.43). Genes: EJ357_28920 (A0A3Q9EWD9)
  an N-acylneuraminate + CTP = a CMP-N-acyl-beta-neuraminate + diphosphate [RHEA:11344]

Pathway: N-acetylneuraminate metabolism (amino-sugar metabolism) in Streptomyces cyaneochromogenes.
